# RNA processing > pre-mRNA splicing > U12-type-intron-specific minor spliceosome > U11/U12 small nuclear ribonucleoprotein particle (snRNP) > RNA chaperone (U11/U12-31K)

Organism: Dioscorea dumetorum
Source: MapMan bin assignment (PLAZA 5.0)

Genes assigned to this bin (1):
- DDU689G0389

Identifier: 16.2.4.2.3
Parent bin: RNA processing > pre-mRNA splicing > U12-type-intron-specific minor spliceosome > U11/U12 small nuclear ribonucleoprotein particle (snRNP)
